Phosphatidylethanolamine biosynthesis in Sulfitobacter delicatus

Class: Phospholipid metabolism. Proteins placed by automatic annotation (unreviewed entries).

Sub-pathway: phosphatidylethanolamine from CDP-diacylglycerol
Step 2 of 2: phosphatidylserine decarboxylase (EC 4.1.1.65). Genes: psd (SAMN04489759_107110, A0A1G7U034)
  a 1,2-diacyl-sn-glycero-3-phospho-L-serine + H(+) = a 1,2-diacyl-sn-glycero-3-phosphoethanolamine + CO2 [RHEA:20828]
